Probable succinyl-CoA (Probable succinyl-CoA:3-ketoacid coenzyme A transferase, mitochondrial, C05C10.3, UniProt Q09450)

Organism: Caenorhabditis elegans
EC: 2.8.3.5

Reactions catalysed
Succinyl-CoA + α-Ketoisovaleric acid <=> Succinic acid + α-Ketoisovaleric acid
Succinyl-CoA + Acetoacetic acid <=> Succinic acid + Acetoacetyl-CoA

Function
Key enzyme for ketone body catabolism. Transfers the CoA moiety from succinate to acetoacetate. Formation of the enzyme-CoA intermediate proceeds via an unstable anhydride species formed between the carboxylate groups of the enzyme and substrate.